Organism: Homo sapiens

Components:
1. IGFALS (Insulin-like growth factor-binding protein complex acid labile subunit, UniProt P35858)
2. WDR25 (WD repeat-containing protein 25, UniProt Q64LD2)

hu.MAP: huMAP3_04894.1
Evidence: machine learning method evidence used in automatic assertion (ECO:0008004)

Complex: Predicted complex IGFALS-WDR25
Complex Portal accession: CPX-13897